One subsystem of EMBL GEMs Zunongwangia mangrovi DSM 24499, a genome-scale metabolic model of Zunongwangia mangrovi DSM 24499: 23 reactions and 24 genes.
The model file names no subsystems; reactions are grouped by the subsystem or pathway that their identifiers have in BiGG, VMH, KEGG or MetaCyc, so a group may be only a fragment of its pathway.

1. Acetylornithine transaminase, EC 2.6.1.11
   N2-Acetyl-L-ornithine + 2-Oxoglutarate <-> N-Acetyl-L-glutamate 5-semialdehyde + L-Glutamate  (cytosol)
   Genes: WP_092542105.1 or WP_092542559.1

2. N-acetyl-g-glutamyl-phosphate reductase, EC 1.2.1.38
   N-Acetyl-L-glutamate 5-semialdehyde + NADP+ + Phosphate <-> N-Acetyl-L-glutamyl 5-phosphate + H+ + NADPH  (cytosol)
   Genes: WP_092542101.1

3. N-acetylornithine deacetylase
   N-Acetyl-L-glutamate 5-semialdehyde + H2O -> Acetate + L-Glutamate 5-semialdehyde  (cytosol)
   Genes: WP_092542109.1

4. L-glutamate 5-semialdehyde dehydratase (spontaneous)
   L-Glutamate 5-semialdehyde -> 1-Pyrroline-5-carboxylate + H+ + H2O  (cytosol)
   Genes: none (spontaneous)

5. 1-pyrroline-5-carboxylate dehydrogenase, EC 1.5.1.12
   1-Pyrroline-5-carboxylate + 2 H2O + NAD+ -> L-Glutamate + H+ + NADH  (cytosol)
   Genes: WP_092540925.1 or WP_092542464.1 or WP_092544750.1

6. N-acetylglutamate synthase, EC 2.3.1.1
   Acetyl-CoA + L-Glutamate -> N-Acetyl-L-glutamate + CoA + H+  (cytosol)

7. Acetylglutamate kinase, EC 2.7.2.8
   N-Acetyl-L-glutamate + ATP -> N-Acetyl-L-glutamyl 5-phosphate + ADP  (cytosol)
   Genes: WP_092542107.1

8. Glutamate 5-kinase, EC 2.7.2.11
   ATP + L-Glutamate -> ADP + L-Glutamate 5-phosphate  (cytosol)
   Genes: WP_092542254.1

9. Glutamate-5-semialdehyde dehydrogenase, EC 1.2.1.41
   L-Glutamate 5-phosphate + H+ + NADPH -> L-Glutamate 5-semialdehyde + NADP+ + Phosphate  (cytosol)
   Genes: WP_092542252.1

10. Pyrroline-5-carboxylate reductase, EC 1.5.1.2
   1-Pyrroline-5-carboxylate + 2 H+ + NADPH -> NADP+ + L-Proline  (cytosol)
   Genes: WP_092542103.1 or WP_092542355.1

11. Proline dehydrogenase, EC 1.5.99.8
   FAD + L-Proline -> 1-Pyrroline-5-carboxylate + FADH2 + H+  (cytosol)
   Genes: WP_092542464.1

12. Pyrroline-5-carboxylate reductase(nadh), EC 1.5.99.8
   1-Pyrroline-5-carboxylate + 2 H+ + NADH -> NAD+ + L-Proline  (cytosol)
   Genes: WP_092542103.1

13. Aminopeptidase (pro-gly)
   H2O + L-Prolinylglycine -> Glycine + L-Proline  (cytosol)
   Genes: WP_092542534.1 or WP_092543297.1

14. Carbamoyl-phosphate synthase (glutamine-hydrolysing), EC 6.3.5.5
   2 ATP + L-Glutamine + H2O + Bicarbonate -> 2 ADP + Carbamoyl phosphate + L-Glutamate + 2 H+ + Phosphate  (cytosol)
   Genes: WP_092541209.1 or WP_092543138.1 or (WP_092541209.1 and WP_092543138.1)

15. Ornithine carbamoyltransferase, EC 2.1.3.3
   Carbamoyl phosphate + Ornithine <-> L-Citrulline + H+ + Phosphate  (cytosol)
   Genes: WP_092542341.1

16. Argininosuccinate synthase, EC 6.3.4.5
   L-Aspartate + ATP + L-Citrulline -> AMP + N(omega)-(L-Arginino)succinate + H+ + Diphosphate  (cytosol)
   Genes: WP_092542099.1

17. Argininosuccinate lyase, EC 4.3.2.1
   N(omega)-(L-Arginino)succinate <-> L-Arginine + Fumarate  (cytosol)
   Genes: WP_092542111.1

18. Arginine decarboxylase, EC 4.1.1.19
   L-Arginine + H+ -> Agmatine + CO2  (cytosol)
   Genes: WP_092540213.1

19. Agmatinase, EC 3.5.3.11
   Agmatine + H2O -> Putrescine + Urea  (cytosol)
   Genes: WP_092540214.1

20. Putrescine Transaminase, EC 2.6.1.82
   2-Oxoglutarate + Putrescine -> 4-Aminobutanal + L-Glutamate  (cytosol)
   Genes: WP_092542559.1

21. Ornithine transaminase, EC 2.6.1.13
   2-Oxoglutarate + Ornithine -> L-Glutamate + L-Glutamate 5-semialdehyde  (cytosol)
   Genes: WP_092542559.1

22. Succinate-semialdehyde dehydrogenase (NAD), EC 1.2.1.24
   H2O + NAD+ + Succinic semialdehyde -> 2 H+ + NADH + Succinate  (cytosol)
   Genes: WP_092540791.1 or WP_092541746.1 or WP_092542275.1

23. Succinate-semialdehyde dehydrogenase (NADP), EC 1.2.1.79
   H2O + NADP+ + Succinic semialdehyde -> 2 H+ + NADPH + Succinate  (cytosol)
   Genes: WP_092540791.1 or WP_092541746.1

Subsystem: Arginine and proline metabolism